Molybdopterin biosynthesis in Longibacter salinarum

Class: Cofactor biosynthesis. Proteins placed by automatic annotation (unreviewed entries).

Member: cyclic pyranopterin monophosphate synthase (EC 4.6.1.17). Genes: moaC (CRI94_15970, A0A2A8CU54)
  (8S)-3',8-cyclo-7,8-dihydroguanosine 5'-triphosphate = cyclic pyranopterin phosphate + diphosphate [RHEA:49580]
